Organism: Pontibacter diazotrophicus. Proteins placed by automatic annotation (unreviewed entries).

Sub-pathway: L-tryptophan from chorismate
Step 2 of 5: anthranilate phosphoribosyltransferase (EC 2.4.2.18). Genes: trpD (DXT99_12615, A0A3D8LCX8)
  N-(5-phospho-beta-D-ribosyl)anthranilate + diphosphate = 5-phospho-alpha-D-ribose 1-diphosphate + anthranilate [RHEA:11768]
Step 3 of 5: phosphoribosylanthranilate isomerase (EC 5.3.1.24). Genes: trpF (DXT99_12605, A0A3D8LBM8), DXT99_12690 (A0A3D8LBP8)
  N-(5-phospho-beta-D-ribosyl)anthranilate = 1-(2-carboxyphenylamino)-1-deoxy-D-ribulose 5-phosphate [RHEA:21540]
Step 4 of 5: indole-3-glycerol-phosphate synthase (EC 4.1.1.48). Genes: trpC (DXT99_12610, A0A3D8LBI6)
  1-(2-carboxyphenylamino)-1-deoxy-D-ribulose 5-phosphate + H(+) = (1S,2R)-1-C-(indol-3-yl)glycerol 3-phosphate + CO2 + H2O [RHEA:23476]
Step 5 of 5: tryptophan synthase (EC 4.2.1.20). Genes: trpB (DXT99_12600, A0A3D8LBI4), trpA (DXT99_12595, A0A3D8LBL3)
  (1S,2R)-1-C-(indol-3-yl)glycerol 3-phosphate + L-serine = D-glyceraldehyde 3-phosphate + L-tryptophan + H2O [RHEA:10532]

Pathway: L-tryptophan biosynthesis (amino-acid biosynthesis) in Pontibacter diazotrophicus.
